# Cenpw
Organism: Mus musculus (translated from human by orthology)
Identifier: Q3URR0
Protein name: Centromere protein W

Regulation collected from pathway and interaction resources:
- Sp1 induces transcription of Cenpw [DoRothEA-A, ExTRI, GEREDB, HTRI, HTRIdb, NTNU.Curated, TRRUST, DoRothEA confidence A; PMID 20180024]
- Sp3 (Transcription factor Sp3) induces transcription of Cenpw [ExTRI, GEREDB, HTRI, HTRIdb, NTNU.Curated, DoRothEA confidence D; PMID 20180024]
- Binding partners, no direction known: Cenpt [BioGRID, HINT, IntAct; PMID 25775162, 19533040, 22304917, 33961781, 35420891, 35525244, 36085283]